MapMan bin: Protein translocation > chloroplast > thylakoid membrane Tat translocation system > component HCF106
Species: Arabidopsis thaliana
Database: MapMan bin assignment (PLAZA 5.0)
Identifier: 23.1.6.3
Parent bin: Protein translocation > chloroplast > thylakoid membrane Tat translocation system

Genes assigned to this bin (1):
- HCF106 (Bacterial sec-independent translocation protein mttA/Hcf106)
